fatty acid β-oxidation II (peroxisome)

Organism: Catharanthus roseus
Source: CroseusCyc enzyme list, placed on PMN pathways by enzyme name (computationally predicted pathway/genome database)

Identifier: PWY-5136
Synonyms: fatty acid β-oxidation II (plants)
Pathway class: Fatty Acid Degradation
Part of: superpathway of glyoxylate cycle and fatty acid degradation
Linked pathways: a (2E)-2-enoyl-CoA -> fatty acid β-oxidation III (unsaturated, odd number); a 2,3,4-saturated (3S)-3-hydroxyacyl-CoA -> unsaturated, even numbered fatty acid β-oxidation
Evidence in the reference record: computational

Summary (from the reference record of this pathway):
The major site for fatty acid β-oxidation in animal cells is the mitochondrion. In plant cells, on the other side, the major sites are the peroxisome and glyoxysome (a specialized peroxisome found only in germinating seeds). The mitochondrion is also active, but is most likely reponsible only for degradation of branched-chain fatty acids. Another major difference lies in the structure of the enzymes. In animal mitochondria each enzyme of β-oxidation is a separate soluble protein. In contrast, plant peroxisomes and glyoxysomes contain multifunctional proteins (MFP) that catalyze multiple steps of the pathway. The main biochemical difference between the animal and bacterial β-oxidation pathway (see fatty acid β-oxidation I (generic)) and the plant peroxisomal counterpart lies in the first step, which converts an acyl-CoA to a (2E)-2-enoyl-CoA. In bacteria or animal mitochondria, this reaction is catalyzed by acyl-CoA dehydrogenase. The electrons removed by the oxidation pass through the respiratory chain to oxygen, generating water as the final product. In plant peroxisomes, this reaction is catalyzed by short-chain acyl-CoA oxidase. The electrons pass directly to oxygen and produce hydrogen peroxide, which is immediately cleaved by peroxisomal catalases. It is still debated whether fatty acids are activated to acyl-CoAs prior or after their transportation into peroxisomes. Two peroxisomal acyl-CoA synthetases have been recently identified and characterized from Arabidopsis thaliana [PMID 12366803]. Both enzymes are able to activate the full spectrum of fatty acids naturally found in the seed, and both genes are strongly induced during seed germination. These observations suggest that the two peroxisomal enzymes are involved in the fatty acid β-oxidation pathway.

Reaction steps:
1. a 2,3,4-saturated fatty acid + coenzyme A + ATP => a 2,3,4-saturated fatty acyl CoA + diphosphate + AMP (EC 6.2.1; ACYLCOASYN-RXN)
   no enzyme is linked to this step in the database
2. a 2,3,4-saturated fatty acyl CoA + dioxygen => a (2E)-2-enoyl-CoA + hydrogen peroxide (EC 1.3.3.6; RXN-11026)
   enzyme: acyl-CoA oxidase, encoded by CRO_131879, CRO_137479, CRO_116098, CRO_104075, CRO_113130, CRO_114251
3. a (2E)-2-enoyl-CoA + H2O <=> a 2,3,4-saturated (3S)-3-hydroxyacyl-CoA (EC 4.2.1.17; ENOYL-COA-HYDRAT-RXN)
   enzyme: enoyl-CoA hydratase, encoded by CRO_103161, CRO_103162, CRO_124102, CRO_137289, CRO_119159, CRO_119160, CRO_112867, CRO_109086, CRO_119660
4. a 2,3,4-saturated (3S)-3-hydroxyacyl-CoA + NAD+ <=> a 2,3,4-saturated 3-oxoacyl-CoA + NADH + H+ (EC 1.1.1.35; OHACYL-COA-DEHYDROG-RXN)
   enzyme: 3-hydroxyacyl-CoA dehydrogenase, encoded by CRO_124102, CRO_137289, CRO_119159, CRO_119160, CRO_109086, CRO_119660
5. a 2,3,4-saturated 3-oxoacyl-CoA + coenzyme A => a 2,3,4-saturated fatty acyl CoA + acetyl-CoA (EC 2.3.1.16; KETOACYLCOATHIOL-RXN)
   enzyme: Acetyl-CoA C-acyltransferase, encoded by CRO_117164, CRO_125764, CRO_125765, CRO_106662

Genes (19): CRO_131879, CRO_137479, CRO_116098, CRO_104075, CRO_113130, CRO_114251, CRO_103161, CRO_103162, CRO_124102, CRO_137289, CRO_119159, CRO_119160, CRO_112867, CRO_109086, CRO_119660, CRO_117164, CRO_125764, CRO_125765, CRO_106662
